MapMan bin: RNA processing > organelle machinery > ribonuclease activities > endoribonuclease (MNU)
Species: Secale cereale
Database: MapMan bin assignment (PLAZA 5.0)
Identifier: 16.11.1.7
Parent bin: RNA processing > organelle machinery > ribonuclease activities

Genes assigned to this bin (4):
GWHGASIY025266, GWHGASIY019204, GWHGASIY019194, GWHGASIY018551
